Glycerol degradation via glycerol kinase pathway in Parasitella parasitica

Class: Polyol metabolism. Proteins placed by automatic annotation (unreviewed entries).

Other members. Genes: PARPA_02000.1 scaffold 2103 (A0A0B7MRL5), PARPA_03222.1 scaffold 7241 (A0A0B7MUD9), PARPA_07042.1 scaffold 25231 (A0A0B7NDH7), PARPA_12917.1 scaffold 45652 (A0A0B7NJ45)
